Streptomyces griseoincarnatus HNS054
====================================

Carbohydrate-active enzymes of this genome, by CAZy family (locus or protein name [GenBank protein]).
Taxonomy ID: 29305
Lineage: cellular organisms; Bacteria; Bacillati; Actinomycetota; Actinomycetes; Kitasatosporales; Streptomycetaceae; Streptomyces; group; Streptomyces griseoincarnatus
Glycoside Hydrolases (GH) in 123 proteins; GlycosylTransferases (GT) in 60 proteins; Polysaccharide Lyases (PL) in 5 proteins; Carbohydrate Esterases (CE) in 14 proteins; Auxiliary Activitys (AA) in 5 proteins; Carbohydrate-Binding Modules (CBM) in 61 proteins

GH1 (4): UBV09_28945 [WPW23638.1]; UBV09_32410 [WPW23097.1]; UBV09_10880 [WPW19194.1]; UBV09_12265 [WPW19437.1]
GH2 (2): UBV09_30745 [WPW23656.1]; UBV09_01865 [WPW17519.1]
GH2+CBM42 (1): UBV09_01860 [WPW17518.1]
GH2+CBMnc+GH2 (1): UBV09_28285 [WPW22342.1]
GH3 (5): UBV09_26115 [WPW21937.1]; UBV09_30215 [WPW22689.1]; UBV09_30360 [WPW22717.1]; UBV09_01615 [WPW17475.1]; UBV09_12040 [WPW19397.1]
GH3+CBM6 (1): UBV09_24725 [WPW21688.1]
GH4 (2): UBV09_29325 [WPW22530.1]; UBV09_11605 [WPW19323.1]
GH5 (2): UBV09_32130 [WPW23046.1]; UBV09_32610 [WPW23134.1]
GH5+CBM2 (1): UBV09_03805 [WPW17877.1]
GH6 (3): UBV09_27950 [WPW22282.1]; UBV09_12475 [WPW19476.1]; UBV09_05490 [WPW18197.1]
GH10 (1): UBV09_20105 [WPW20845.1]
GH10+CBM13 (1): UBV09_30355 [WPW22716.1]
GH11 (1): UBV09_25915 [WPW21899.1]
GH11+CBM2 (1): UBV09_30175 [WPW22681.1]
GH12 (1): UBV09_24755 [WPW21694.1]
GH12+CBM2 (1): UBV09_32230 [WPW23064.1]
GH13 (10): UBV09_26930 (TreY) [WPW22092.1]; UBV09_23700 (TreS) [WPW21504.1]; UBV09_23705 [WPW21505.1]; UBV09_29410 [WPW22547.1]; UBV09_09355 [WPW18915.1]; UBV09_09360 [WPW18916.1]; UBV09_17410 [WPW20356.1]; UBV09_07995 [WPW18654.1]; UBV09_02745 [WPW17684.1]; UBV09_02750 (TreS) [WPW17685.1]
GH13+CBM41+CBM41+CBM48+GH13 (1): UBV09_09350 (PulA) [WPW18914.1]
GH15 (4): UBV09_27890 [WPW22270.1]; UBV09_07125 (fragment) [WPW23434.1]; UBV09_03745 [WPW17868.1]; UBV09_07430 [WPW18550.1]
GH16+CBM13 (2): UBV09_14115 [WPW19776.1]; UBV09_02200 [WPW17582.1]
GH18 (2): UBV09_12270 [WPW19438.1]; UBV09_05390 [WPW18177.1]
GH20 (2): UBV09_21020 (fragment) [WPW23566.1]; UBV09_12930 [WPW19560.1]
GH23 (1): UBV09_15785 [WPW23506.1]
GH25 (3): UBV09_22875 [WPW21349.1]; UBV09_27490 [WPW22196.1]; UBV09_23820 [WPW21523.1]
GH27+CBM13 (1): UBV09_27965 [WPW22285.1]
GH30+CBM13 (1): UBV09_32070 [WPW23036.1]
GH31 (2): UBV09_32145 (YicI) [WPW23048.1]; UBV09_05205 [WPW18140.1]
GH32 (1): UBV09_30570 [WPW22758.1]
GH35 (1): UBV09_10410 [WPW19110.1]
GH36 (1): UBV09_31970 [WPW23019.1]
GH38 (1): UBV09_30775 [WPW22795.1]
GH39 (1): UBV09_26475 [WPW22006.1]
GH42 (2): UBV09_24745 [WPW21692.1]; UBV09_32075 [WPW23037.1]
GH43 (1): UBV09_00510 [WPW17278.1]
GH43+CBM91 (3): UBV09_26645 [WPW22038.1]; UBV09_27960 [WPW22284.1]; UBV09_07720 [WPW18602.1]
GH46 (1): UBV09_08435 [WPW18738.1]
GH51 (1): UBV09_10415 [WPW19111.1]
GH55 (1): UBV09_28925 [WPW22460.1]
GH63 (1): UBV09_32010 [WPW23024.1]
GH64 (2): UBV09_32190 [WPW23056.1]; UBV09_31650 [WPW22958.1]
GH65 (3): UBV09_31745 [WPW22977.1]; UBV09_31630 [WPW22954.1]; UBV09_01720 [WPW17495.1]
GH67 (1): UBV09_26485 [WPW22008.1]
GH74+CBM2 (1): UBV09_28665 [WPW22411.1]
GH75 (1): UBV09_03285 [WPW17789.1]
GH77 (1): UBV09_11570 (MalQ) [WPW19316.1]
GH81 (1): UBV09_29135 [WPW22498.1]
GH84+CBM32 (1): UBV09_11580 [WPW19318.1]
GH92 (3): UBV09_32620 [WPW23136.1]; UBV09_32175 [WPW23053.1]; UBV09_26490 [WPW22009.1]
GH95 (1): UBV09_24750 [WPW21693.1]
GH97+CBM51 (1): UBV09_02265 [WPW23398.1]
GH109 (1): UBV09_32720 [WPW23154.1]
GH114 (1): UBV09_09185 [WPW18883.1]
GH154 (1): UBV09_02305 [WPW17600.1]
GH171 (1): UBV09_06735 [WPW18423.1]
GH178 (1): UBV09_09890 [WPW19011.1]
GH184 (1): UBV09_22195 [WPW23580.1]
GHnc (10): UBV09_19735 [WPW20778.1]; UBV09_22400 [WPW21265.1]; UBV09_32335 [WPW23084.1]; UBV09_21765 [WPW21149.1]; UBV09_13955 [WPW23487.1]; UBV09_07285 [WPW18523.1]; UBV09_09935 [WPW19019.1]; UBV09_11845 [WPW19364.1]; UBV09_08325 [WPW18717.1]; UBV09_10315 [WPW19092.1]
GHnc+CBM50 (3): UBV09_13695 [WPW19702.1]; UBV09_07015 [WPW18476.1]; UBV09_13700 [WPW19703.1]
GT1 (2): UBV09_26960 (MgT) [WPW22097.1]; UBV09_02020 (fragment) [WPW17548.1]
GT2 (19): UBV09_21110 [WPW21027.1]; UBV09_27335 [WPW22166.1]; UBV09_21090 [WPW21023.1]; UBV09_26800 [WPW22068.1]; UBV09_27360 [WPW22171.1]; UBV09_26000 [WPW21915.1]; UBV09_27365 [WPW22172.1]; UBV09_13435 [WPW19655.1]; UBV09_13135 [WPW19599.1]; UBV09_16290 [WPW20158.1]; UBV09_13130 [WPW19598.1]; UBV09_03210 [WPW17775.1]; UBV09_13140 [WPW19600.1]; UBV09_05360 [WPW18171.1]; UBV09_03650 [WPW17852.1]; UBV09_12465 [WPW19474.1]; UBV09_13190 [WPW19610.1]; UBV09_13165 [WPW19605.1]; UBV09_02590 [WPW17654.1]
GT4 (15): UBV09_22385 [WPW21262.1]; UBV09_30735 (GlgA) [WPW22788.1]; UBV09_26575 [WPW22024.1]; UBV09_29235 [WPW22518.1]; UBV09_26075 [WPW21929.1]; UBV09_26035 [WPW21922.1]; UBV09_05825 [WPW18262.1]; UBV09_08985 [WPW18844.1]; UBV09_02595 [WPW17655.1]; UBV09_11810 [WPW19357.1]; UBV09_11835 [WPW19362.1]; UBV09_09900 [WPW19013.1]; UBV09_07140 [WPW18499.1]; UBV09_10460 [WPW19119.1]; UBV09_15425 (MshA) [WPW20011.1]
GT9 (1): UBV09_27355 (fragment) [WPW22170.1]
GT20 (1): UBV09_15125 [WPW19957.1]
GT28 (2): UBV09_01395 [WPW23389.1]; UBV09_08740 (MurG) [WPW18797.1]
GT35 (1): UBV09_23710 [WPW21506.1]
GT39 (1): UBV09_13975 [WPW19754.1]
GT51 (4): UBV09_21815 [WPW21159.1]; UBV09_16770 [WPW20241.1]; UBV09_12695 [WPW19516.1]; UBV09_18220 [WPW20504.1]
GT81 (1): UBV09_15120 [WPW19956.1]
GT87 (1): UBV09_09945 [WPW19021.1]
GT119 (4): UBV09_22945 [WPW21362.1]; UBV09_11330 (RodA) [WPW19273.1]; UBV09_17020 [WPW20287.1]; UBV09_08745 (FtsW) [WPW18798.1]
GT121 (1): UBV09_11820 [WPW19359.1]
GTnc (5): UBV09_27350 [WPW22169.1]; UBV09_29705 [WPW22599.1]; UBV09_03215 [WPW17776.1]; UBV09_13370 [WPW19642.1]; UBV09_07000 [WPW18473.1]
PL1 (2): UBV09_07705 [WPW18600.1]; UBV09_09415 [WPW18927.1]
PL3 (1): UBV09_04050 [WPW17922.1]
PL12 (1): UBV09_26050 [WPW21924.1]
PL26 (1): UBV09_05885 [WPW18271.1]
CE1 (1): UBV09_13055 [WPW19585.1]
CE3+CBM2 (1): UBV09_03800 [WPW17876.1]
CE4 (2): UBV09_17545 [WPW23529.1]; UBV09_30830 [WPW22806.1]
CE4+CBM2 (1): UBV09_30180 [WPW22682.1]
CE4+GT2 (2): UBV09_13030 [WPW19580.1]; UBV09_05525 [WPW18204.1]
CE7 (2): UBV09_26455 [WPW22002.1]; UBV09_03340 [WPW17799.1]
CE8 (1): UBV09_07700 [WPW18599.1]
CE9 (1): UBV09_15150 (NagA) [WPW19962.1]
CE12 (1): UBV09_26580 [WPW22025.1]
CE14 (2): UBV09_22155 (MshB) [WPW21219.1]; UBV09_21450 (McA) [WPW21091.1]
AA10 (4): UBV09_02050 [WPW23396.1]; UBV09_06945 [WPW18462.1]; UBV09_12445 [WPW19471.1]; UBV09_02475 [WPW17633.1]
AA10+CBM2 (1): UBV09_32225 [WPW23063.1]
CBM2 (1): UBV09_27185 [WPW22139.1]
CBM2+GH18 (1): UBV09_23420 [WPW21451.1]
CBM2+GH48 (1): UBV09_28670 [WPW22412.1]
CBM2+GH6 (1): UBV09_28675 [WPW22413.1]
CBM3+GHnc (1): UBV09_32180 [WPW23054.1]
CBM4+GH9 (1): UBV09_31340 [WPW22901.1]
CBM6 (1): UBV09_28790 [WPW22435.1]
CBM6+CBM13 (1): UBV09_01345 [WPW23385.1]
CBM12 (1): UBV09_02540 [WPW17646.1]
CBM12+GH19 (1): UBV09_03085 [WPW17750.1]
CBM13 (3): UBV09_10865 [WPW23468.1]; UBV09_31115 [WPW22859.1]; UBV09_00620 [WPW17300.1]
CBM13+CBM13+CBM13 (1): UBV09_01340 [WPW17429.1]
CBM13+GH62 (1): UBV09_30350 [WPW22715.1]
CBM16+GH18 (2): UBV09_24695 [WPW21682.1]; UBV09_21640 [WPW21128.1]
CBM32 (1): UBV09_02260 [WPW17593.1]
CBM32+CBM32 (1): UBV09_00515 [WPW17279.1]
CBM32+CBM32+GH87 (1): UBV09_02295 [WPW17598.1]
CBM35 (2): UBV09_15160 [WPW19963.1]; UBV09_01945 [WPW17534.1]
CBM48+GH13 (6): UBV09_26905 (TreZ) [WPW22088.1]; UBV09_26935 (GlgX) [WPW22093.1]; UBV09_23690 (GlgB) [WPW21502.1]; UBV09_23770 (GlgX) [WPW21515.1]; UBV09_02760 (GlgB) [WPW17687.1]; UBV09_02730 (GlgX) [WPW17681.1]
CBM50 (3): UBV09_29785 [WPW22613.1]; UBV09_30720 [WPW22785.1]; UBV09_04880 [WPW18081.1]
CBM92+CBM92 (1): UBV09_26435 [WPW21998.1]
CBMnc (3): UBV09_31355 [WPW22904.1]; UBV09_03895 [WPW17893.1]; UBV09_00640 [WPW17303.1]